Ribosome - Ligilactobacillus acidipiscis
KEGG pathway laca03010
Organism: Ligilactobacillus acidipiscis (Prokaryotes > Bacteria > Bacilli > Ligilactobacillus)
The steps and any description are KEGG's general ones. This genome's genes are matched to them by orthology.
Class: Genetic Information Processing > Translation

Genes:
* LAC1533_1206: SSU ribosomal protein S1p [K02945]
* LAC1533_1287: SSU ribosomal protein S2p (SAe) [K02967]
* LAC1533_1748: SSU ribosomal protein S3p (S3e) [K02982]
* LAC1533_1412: SSU ribosomal protein S4p (S9e) [K02986]
* LAC1533_1737: SSU ribosomal protein S5p (S2e) [K02988]
* LAC1533_0007: SSU ribosomal protein S6p [K02990]
* LAC1533_1759: SSU ribosomal protein S7p (S5e) [K02992]
* LAC1533_1740: SSU ribosomal protein S8p (S15Ae) [K02994]
* LAC1533_1722: SSU ribosomal protein S9p (S16e) [K02996]
* LAC1533_1755: SSU ribosomal protein S10p (S20e) [K02946]
* LAC1533_1730: SSU ribosomal protein S11p (S14e) [K02948]
* LAC1533_1760: SSU ribosomal protein S12p (S23e) [K02950]
* LAC1533_1731: SSU ribosomal protein S13p (S18e) [K02952]
* LAC1533_1741: SSU ribosomal protein S14p (S29e) @ SSU ribosomal protein S14p (S29e), zinc-independent [K02954]
* LAC1533_0129: SSU ribosomal protein S14p (S29e) @ SSU ribosomal protein S14p (S29e), zinc-independent [K02954]
* LAC1533_1338: SSU ribosomal protein S15p (S13e) [K02956]
* LAC1533_1042: SSU ribosomal protein S16p [K02959]
* LAC1533_1745: SSU ribosomal protein S17p (S11e) [K02961]
* LAC1533_0009: SSU ribosomal protein S18p @ SSU ribosomal protein S18p, zinc-independent [K02963]
* LAC1533_1750: SSU ribosomal protein S19p (S15e) [K02965]
* LAC1533_1339: SSU ribosomal protein S20p [K02968]
* LAC1533_1170: SSU ribosomal protein S21p [K02970]
* LAC1533_1695: LSU ribosomal protein L1p (L10Ae) [K02863]
* LAC1533_1751: LSU ribosomal protein L2p (L8e) [K02886]
* LAC1533_1754: LSU ribosomal protein L3p (L3e) [K02906]
* LAC1533_1753: LSU ribosomal protein L4p (L1e) [K02926]
* LAC1533_1742: LSU ribosomal protein L5p (L11e) [K02931]
* LAC1533_1739: LSU ribosomal protein L6p (L9e) [K02933]
* LAC1533_1693: LSU ribosomal protein L7/L12 (P1/P2) [K02935]
* LAC1533_0026: LSU ribosomal protein L9p [K02939]
* LAC1533_1694: LSU ribosomal protein L10p (P0) [K02864]
* LAC1533_1696: LSU ribosomal protein L11p (L12e) [K02867]
* LAC1533_1723: LSU ribosomal protein L13p (L13Ae) [K02871]
* LAC1533_1744: LSU ribosomal protein L14p (L23e) [K02874]
* LAC1533_1735: LSU ribosomal protein L15p (L27Ae) [K02876]
* LAC1533_1747: LSU ribosomal protein L16p (L10e) [K02878]
* LAC1533_1728: LSU ribosomal protein L17p [K02879]
* LAC1533_1738: LSU ribosomal protein L18p (L5e) [K02881]
* LAC1533_1046: LSU ribosomal protein L19p [K02884]
* LAC1533_0979: LSU ribosomal protein L20p [K02887]
* LAC1533_1311: LSU ribosomal protein L21p [K02888]
* LAC1533_1749: LSU ribosomal protein L22p (L17e) [K02890]
* LAC1533_1752: LSU ribosomal protein L23p (L23Ae) [K02892]
* LAC1533_1743: LSU ribosomal protein L24p (L26e) [K02895]
* LAC1533_1309: LSU ribosomal protein L27p [K02899]
* LAC1533_1030: LSU ribosomal protein L28p [K02902]
* LAC1533_1746: LSU ribosomal protein L29p (L35e) [K02904]
* LAC1533_1736: LSU ribosomal protein L30p (L7e) [K02907]
* LAC1533_0753: LSU ribosomal protein L31p [K02909]
* LAC1533_0989: 50S ribosomal protein [K02911]
* LAC1533_1008: 50S ribosomal protein L33 [K02913]
* LAC1533_2393: LSU ribosomal protein L34p [K02914]
* LAC1533_0978: LSU ribosomal protein L35p [K02916]
* Small Subunit Ribosomal RNA (LAC1533_R15): ssuRNA; SSU ribosomal RNA [K01977]
* Small Subunit Ribosomal RNA (LAC1533_R01): ssuRNA; SSU ribosomal RNA [K01977]
* Small Subunit Ribosomal RNA (LAC1533_R04): ssuRNA; SSU ribosomal RNA [K01977]
* Small Subunit Ribosomal RNA (LAC1533_R07): ssuRNA; SSU ribosomal RNA [K01977]
* Small Subunit Ribosomal RNA (LAC1533_R18): ssuRNA; SSU ribosomal RNA [K01977]
* Small Subunit Ribosomal RNA (LAC1533_R10): ssuRNA; SSU ribosomal RNA [K01977]
* Large Subunit Ribosomal RNA (LAC1533_R02): lsuRNA; LSU ribosomal RNA [K01980]
* Large Subunit Ribosomal RNA (LAC1533_R05): lsuRNA; LSU ribosomal RNA [K01980]
* Large Subunit Ribosomal RNA (LAC1533_R08): lsuRNA; LSU ribosomal RNA [K01980]
* Large Subunit Ribosomal RNA (LAC1533_R11): lsuRNA; LSU ribosomal RNA [K01980]
* Large Subunit Ribosomal RNA (LAC1533_R14): lsuRNA; LSU ribosomal RNA [K01980]
* Large Subunit Ribosomal RNA (LAC1533_R17): lsuRNA; LSU ribosomal RNA [K01980]
* LAC1533_R03: 5S RNA [K01985]
* LAC1533_R06: 5S RNA [K01985]
* LAC1533_R09: 5S RNA [K01985]
* LAC1533_R12: 5S RNA [K01985]
* LAC1533_R13: 5S RNA [K01985]
* LAC1533_R16: 5S RNA [K01985]
